One subsystem of EMBL GEMs Pseudaminobacter manganicus JH 7, a genome-scale metabolic model of Pseudaminobacter manganicus JH 7: 12 reactions and 23 genes.
The model file names no subsystems; reactions are grouped by the subsystem or pathway that their identifiers have in BiGG, VMH, KEGG or MetaCyc, so a group may be only a fragment of its pathway.

- L-Alanine + Glyoxylate <=> Glycine + Pyruvate in the cytosol. Alanine glyoxylate aminotransferase  irreversible (EC 2.6.1.44), encoded by WP_080917882.1.
- L-Serine + 5,6,7,8-Tetrahydrofolate <=> Glycine + H2O + 5,10-Methylenetetrahydrofolate in the cytosol. Glycine hydroxymethyltransferase, reversible (EC 2.1.2.1), encoded by WP_080917810.1 or WP_080918954.1.
- Acetyl-CoA + Glycine <=> L-2-Amino-3-oxobutanoate + Coenzyme A in the cytosol. Glycine C-acetyltransferase (EC 2.3.1.37), encoded by WP_080919443.1.
- Nicotinamide adenine dinucleotide phosphate + D-Serine <=> 2-Aminomalonate semialdehyde + H+ + Nicotinamide adenine dinucleotide phosphate - reduced in the cytosol. D-serine dehydrogenase, encoded by WP_080919811.1.
- Nicotinamide adenine dinucleotide phosphate + L-Serine <=> 2-Aminomalonate semialdehyde + H+ + Nicotinamide adenine dinucleotide phosphate - reduced in the cytosol. L-serine dehydrogenase (EC 1.1.1.276), encoded by WP_080919811.1.
- ATP + (R)-Glycerate => D-Glycerate 2-phosphate + ADP + H+ in the cytosol. Glycerate kinase (EC 2.7.1.31), encoded by WP_080920427.1.
- 3-Phospho-D-glycerate + Nicotinamide adenine dinucleotide => 3-Phosphohydroxypyruvate + H+ + Nicotinamide adenine dinucleotide - reduced in the cytosol. Phosphoglycerate dehydrogenase (EC 1.1.1.95), encoded by WP_080917884.1 or WP_080919808.1 or WP_080920087.1 or WP_080920807.1 or WP_080921121.1.
- 3-Phosphohydroxypyruvate + L-Glutamate => 2-Oxoglutarate + O-Phospho-L-serine in the cytosol. Phosphoserine transaminase (EC 2.6.1.52), encoded by WP_080920086.1.
- H2O + O-Phospho-L-serine => Phosphate + L-Serine in the cytosol. Phosphoserine phosphatase (L-serine) (EC 3.1.3.3), encoded by WP_080917917.1.
- L-Serine => Ammonium + Pyruvate in the cytosol. L-serine deaminase (EC 4.3.1.19), encoded by WP_080918926.1 or WP_080921934.1.
- H2O + O2 + Sarcosine => Formaldehyde + Glycine + Hydrogen peroxide in the cytosol. Sarcosine oxidase (EC 1.5.3.1), encoded by WP_080917932.1 or WP_080918049.1 or (WP_080919078.1 and WP_080919079.1 and WP_080919165.1 and WP_080920165.1).
- Nicotinamide adenine dinucleotide + L-Threonine => L-2-Amino-3-oxobutanoate + H+ + Nicotinamide adenine dinucleotide - reduced in the cytosol. L-threonine dehydrogenase (EC 1.1.1.103), encoded by WP_080917869.1 or WP_080919444.1.

Genes: WP_080917882.1, WP_080919811.1, WP_080917810.1, WP_080918954.1, WP_080919443.1, WP_080920427.1, WP_080917884.1, WP_080919808.1, WP_080920087.1, WP_080920807.1, WP_080921121.1, WP_080920086.1, WP_080917917.1, WP_080917932.1, WP_080918049.1, WP_080919078.1, WP_080919079.1, WP_080919165.1, WP_080920165.1, WP_080918926.1, WP_080921934.1, WP_080917869.1, WP_080919444.1

Subsystem: Glycine and Serine Metabolism